Chorismate biosynthesis in Haloferax sulfurifontis ATCC BAA-897

Class: Metabolic intermediate biosynthesis. Proteins placed by automatic annotation (unreviewed entries).

Sub-pathway: chorismate from D-erythrose 4-phosphate and phosphoenolpyruvate
Step 3 of 7: 3-dehydroquinate dehydratase (EC 4.2.1.10). Genes: aroD (C441_09171, M0I8F3)
  3-dehydroquinate = 3-dehydroshikimate + H2O [RHEA:21096]
Step 4 of 7: shikimate dehydrogenase (NADP(+)) (EC 1.1.1.25). Genes: aroE (C441_06559, M0IJ27)
  shikimate + NADP(+) = 3-dehydroshikimate + NADPH + H(+) [RHEA:17737]
Step 6 of 7: 3-phosphoshikimate 1-carboxyvinyltransferase (EC 2.5.1.19). Genes: aroA (C441_02334, M0IPM3)
  3-phosphoshikimate + phosphoenolpyruvate = 5-O-(1-carboxyvinyl)-3-phosphoshikimate + phosphate [RHEA:21256]
Step 7 of 7: chorismate synthase (EC 4.2.3.5). Genes: aroC (C441_02324, M0IS82)
  5-O-(1-carboxyvinyl)-3-phosphoshikimate = chorismate + phosphate [RHEA:21020]

Not placed at a step:
Other members. Genes: C441_03867 (M0IQ27)
